Peaxi162Scf00314g00633 targets
Petunia axillaris, PlantRegMap

Method: promoter scan with the factor's binding motif, no further support

Genes with the motif in their promoter (158):
Peaxi162Scf00000g00314, Peaxi162Scf00001g00110, Peaxi162Scf00001g04233, Peaxi162Scf00002g03215, Peaxi162Scf00003g01220, Peaxi162Scf00003g03028, Peaxi162Scf00003g03540, Peaxi162Scf00003t00381, Peaxi162Scf00003t00451, Peaxi162Scf00006g01310, Peaxi162Scf00008t00371, Peaxi162Scf00009g00087, Peaxi162Scf00010g00079, Peaxi162Scf00011g00030, Peaxi162Scf00011g00242, Peaxi162Scf00011t00022, Peaxi162Scf00011t00023, Peaxi162Scf00016g00840, Peaxi162Scf00021g00069, Peaxi162Scf00022g00278, Peaxi162Scf00025g00152, Peaxi162Scf00029g00171, Peaxi162Scf00030g00252, Peaxi162Scf00037t00121, Peaxi162Scf00039g01017,
Peaxi162Scf00040g00117, Peaxi162Scf00045g02132, Peaxi162Scf00045g02527, Peaxi162Scf00046g00269, Peaxi162Scf00047t00201, Peaxi162Scf00051g01416, Peaxi162Scf00052g02012, Peaxi162Scf00056g00153, Peaxi162Scf00061g00917, Peaxi162Scf00062g00219, Peaxi162Scf00062g00313, Peaxi162Scf00065g00131, Peaxi162Scf00069t00221, Peaxi162Scf00074g01325, Peaxi162Scf00078g01414, Peaxi162Scf00080g01317, Peaxi162Scf00089g00632, Peaxi162Scf00095g01014, Peaxi162Scf00096g00062, Peaxi162Scf00100g00073, Peaxi162Scf00102g01356, Peaxi162Scf00102g01360, Peaxi162Scf00104g00615, Peaxi162Scf00118g01311, Peaxi162Scf00118g02018,
Peaxi162Scf00123g00057, Peaxi162Scf00124g01311, Peaxi162Scf00125g00014, Peaxi162Scf00127g00132, Peaxi162Scf00128g01138, Peaxi162Scf00130g00920, Peaxi162Scf00132g00236, Peaxi162Scf00134g01716, Peaxi162Scf00140g00710, Peaxi162Scf00152g00829, Peaxi162Scf00152t00131, Peaxi162Scf00156g00922, Peaxi162Scf00165g00310, Peaxi162Scf00169g00064, Peaxi162Scf00170g00007, Peaxi162Scf00173g00322, Peaxi162Scf00175g00113, Peaxi162Scf00179g00536, Peaxi162Scf00179g00914, Peaxi162Scf00186g01312, Peaxi162Scf00194g00625, Peaxi162Scf00197g00017, Peaxi162Scf00200g01315, Peaxi162Scf00207g01549, Peaxi162Scf00215g00034,
Peaxi162Scf00222g00316, Peaxi162Scf00222g00814, Peaxi162Scf00229t00041, Peaxi162Scf00235g10011, Peaxi162Scf00236g00216, Peaxi162Scf00241g00025, Peaxi162Scf00241g00916, Peaxi162Scf00244g01216, Peaxi162Scf00250g00058, Peaxi162Scf00256g00063, Peaxi162Scf00259t00041, Peaxi162Scf00276g00615, Peaxi162Scf00290g00112, Peaxi162Scf00294t00091, Peaxi162Scf00312g00726, Peaxi162Scf00314g00329, Peaxi162Scf00315g00029, Peaxi162Scf00332g00543, Peaxi162Scf00333g00512, Peaxi162Scf00333t00051, Peaxi162Scf00341g00714, Peaxi162Scf00351g00114, Peaxi162Scf00357t00031, Peaxi162Scf00362g00255, Peaxi162Scf00366g00813,
Peaxi162Scf00377g00830, Peaxi162Scf00380g00520, Peaxi162Scf00389g00932, Peaxi162Scf00401g00528, Peaxi162Scf00402g00512, Peaxi162Scf00417t00101, Peaxi162Scf00420g00244, Peaxi162Scf00420g00935, Peaxi162Scf00449g00019, Peaxi162Scf00451g00935, Peaxi162Scf00464g00214, Peaxi162Scf00466g00002, Peaxi162Scf00466g00012, Peaxi162Scf00482g00049, Peaxi162Scf00498g00448, Peaxi162Scf00515g00128, Peaxi162Scf00515t00051, Peaxi162Scf00521t00081, Peaxi162Scf00528g00416, Peaxi162Scf00534g00069, Peaxi162Scf00541g00632, Peaxi162Scf00546g00116, Peaxi162Scf00551g00057, Peaxi162Scf00560g00730, Peaxi162Scf00583g00004,
Peaxi162Scf00583g00535, Peaxi162Scf00608t00091, Peaxi162Scf00648g00313, Peaxi162Scf00651g00613, Peaxi162Scf00658g00834, Peaxi162Scf00658t00071, Peaxi162Scf00668g00427, Peaxi162Scf00672t00051, Peaxi162Scf00700g00136, Peaxi162Scf00722g00044, Peaxi162Scf00751t00031, Peaxi162Scf00753g00430, Peaxi162Scf00757g00423, Peaxi162Scf00837t00071, Peaxi162Scf00842g00331, Peaxi162Scf00860t00031, Peaxi162Scf00916g00115, Peaxi162Scf00944g00026, Peaxi162Scf00961g00115, Peaxi162Scf00981g00013, Peaxi162Scf01105g00015, Peaxi162Scf01110g00001, Peaxi162Scf01194g00124, Peaxi162Scf01198g00029, Peaxi162Scf01211g00129,
Peaxi162Scf01238g00003, Peaxi162Scf01238g00010, Peaxi162Scf01312g00070, Peaxi162Scf01440g00024, Peaxi162Scf01475g00020, Peaxi162Scf01530t00001, Peaxi162Scf02065g00005, Peaxi162Scf74053g00003
